A KEGG organism pathway
Organism: Rhinopithecus bieti (black snub-nosed monkey) (Eukaryotes > Animals > Mammals > Primates)
The steps and any description are KEGG's general ones. This genome's genes are matched to them by orthology.

Interactions and regulation (reference wiring, genes placed by orthology):
- Key: -> activation, -| inhibition, => induced expression, =| repressed expression, --- binding, -+- dissociation, ..> indirect effect, -/- lost interaction, ... state change.
- the complex of WASF1 + ABI2 + BRK1 + NCKAP1L/NCKAP1 + CYFIP2/CYFIP1 -> ARPC5 group (ARPC5, ARPC5L, ARPC4, ARPC3, ARPC1B, ACTR3B, ACTR2, ARPC2, 108530360 [ARPC3], 108516960 [ACTR3])
- ARPC5 group -> ACTG1/ACTB/108538232 [ACTB_G1]
- WNT16 group (WNT16, WNT4, WNT1, WNT2, WNT2B, WNT3, WNT3A, WNT5B, WNT5A, WNT6, WNT7B, WNT7A, WNT8A, WNT8B, WNT10A, WNT10B, WNT11, WNT9B, WNT9A) -> the complex of LRP6/LRP5 + FZD9 group (FZD9, FZD10, FZD2, FZD5, FZD3, FZD7, FZD1, FZD4, FZD6, 108525086 [FZD5_8], 108525869 [FZD1_7])
- the complex of LRP6/LRP5 + FZD9 group -> DVL2/DVL3/108522287 [DVL]
- DVL2/DVL3/108522287 [DVL] -| the complex of GSK3B + AXIN1/AXIN2 + APC2/APC
- CDH2 group (CDH2, CDH3, CDH5, CDH7, CDH8, CDH10, CDH11, CDH13, CDH15, CDH16, CDH17, CDH18, CDH20, CDH19, CDH26, CDH22, CDH1, 108541616 [CDH4], 108534844 [CDH12], 108516852 [CDH23]) -+- CTNND1/CTNND2; CTNNB1
- CTNND1/CTNND2 -> VAV2/VAV1/108522647 [VAV]
- CTNND1/CTNND2 -| RHOA
- VAV2/VAV1/108522647 [VAV] -> CDC42; RAC1 group (RAC1, RAC2, RAC3, 108515883 [RAC1])
- RHOA -> ROCK1/ROCK2
- ROCK1/ROCK2 -> CHUK/IKBKB/IKBKG (indirect effect)
- CHUK/IKBKB/IKBKG phosphorylates NFKBIA
- NFKBIA -+- the complex of NFKB1 + RELA
- CTNNB1 -> CTNNB1 (indirect effect)
- CTNNB1 -+- CTNNA3/CTNNA2/CTNNA1
- CTNNB1 -> the complex of LEF1 group (LEF1, TCF7, TCF7L2, TCF7L1) + EP300/CREBBP
- CTNNA3/CTNNA2/CTNNA1 -| CHUK/IKBKB/IKBKG
- GSK3B -| CTNNB1 (phosphorylation)
- the complex of PCDHA12 group (PCDHA12, PCDHAC1, PCDHA13, 108530157 [PCDHA], 108530169 [PCDHA], 108530170 [PCDHA], 108530171 [PCDHA], 108530172 [PCDHA], 108530175 [PCDHA]) + PCDHB10 group (PCDHB10, PCDHB14, PCDHB4, 108530152 [PCDHB], 108530159 [PCDHB], 108530185 [PCDHB], 108530186 [PCDHB], 108530187 [PCDHB], 108530189 [PCDHB]) + 108530194 [PCDHGA]/108530196 [PCDHGA] -| PTK2B; PTK2
- PTK2B -| RAC1 group
- PTK2B -| GSK3B (phosphorylation)
- RAC1 group -> WASF1
- 108530194 [PCDHGA]/108530196 [PCDHGA] -| CTNNB1
- AXIN1/AXIN2 -> the complex of GSK3B + APC2/APC + CSNK1A1L group (CSNK1A1L, CSNK1A1, 108525319 [CSNK1A], 108539219 [CSNK1A])
- PPP1R1B -| PPP1CC/PPP1CA/PPP1CB
- CDH2 group --- CTNNB1; JUP; CTNND1/CTNND2
- CDH2 group -> EGFR/ERBB2; FGFR1; MET; FLT4/KDR; IGF1R; PDGFRA/PDGFRB
- CTNND1/CTNND2 -> ARHGAP35
- ARHGAP35 -| RHOA
- JUP --- CTNNA3/CTNNA2/CTNNA1
- CTNNA3/CTNNA2/CTNNA1 --- WTIP group (WTIP, AJUBA, LIMD1, 108517619 [AJUBA]); ACTG1/ACTB/108538232 [ACTB_G1]; AFDN group (AFDN, LIMA1, TJP1, VCL, ACTN1, ACTN4)
- CTNNA3/CTNNA2/CTNNA1 -> the complex of WWC1 + NF2
- WTIP group -> the complex of TEAD4 group (TEAD4, TEAD3, TEAD1, TEAD2) + YAP1/WWTR1/108525471 [YAP1] (indirect effect)
- WTIP group -| the complex of LATS2/LATS1 + MOB1A/MOB1B
- the complex of LATS2/LATS1 + MOB1A/MOB1B -| the complex of TEAD4 group + YAP1/WWTR1/108525471 [YAP1] (phosphorylation)
- AFDN group --- ACTG1/ACTB/108538232 [ACTB_G1]
- CTNNB1 --- CTNNA3/CTNNA2/CTNNA1
- WWC1 -> the complex of LATS2/LATS1 + MOB1A/MOB1B
- NF2 -> the complex of SAV1 + STK3
- the complex of SAV1 + STK3 -> LATS2/LATS1 (phosphorylation)
- PCDH9 group (PCDH9, PCDH1, PCDH7, PCDH20, 108534644 [PCDHD1]) -| PPP1CC/PPP1CA/PPP1CB; CTNNB1
- PCDH19 group (PCDH19, PCDH12, PCDH17, PCDH18, 108513366 [PCDH12_17_18], 108517791 [PCDH12_17_18]) -> the complex of GSK3B + APC2/APC + CSNK1A1L group (indirect effect)
- PCDH19 group -> TAOK1/TAOK2/TAOK3
- PCDH19 group --- CDH2/CDH11
- TAOK1/TAOK2/TAOK3 -> MAP2K3 (phosphorylation)
- MAP2K3 -> MAPK14 group (MAPK14, MAPK13, MAPK12, MAPK11) (phosphorylation)
- MAPK14 group -> the complex of CDH2 + PCDH19 group + TAOK1/TAOK2/TAOK3
- EGFR/ERBB2 -> RRAS2 group (RRAS2, MRAS, HRAS, KRAS, NRAS, RRAS) (indirect effect)
- RRAS2 group -> RAF1
- RAF1 -> MAP2K1/MAP2K2 (phosphorylation)
- MAP2K1/MAP2K2 -> MAPK3/MAPK1 (phosphorylation)
- PCDH19 group --- CDH2; the complex of WASF1 + ABI2 + BRK1 + NCKAP1L/NCKAP1 + CYFIP2/CYFIP1
- the complex of WASF1 + ABI2 + BRK1 + NCKAP1L/NCKAP1 + CYFIP2/CYFIP1 -> ARPC5 group
- ACTG1/ACTB/108538232 [ACTB_G1] -> CDH2; GABRR2 group (GABRR2, GABRR1, GABRR3, GABRA3, GABRA4, GABRA5, GABRA1, GABRA6, GABRA2, GABRB1, GABRB3, GABRB2, GABRD, GABRE, GABRG3, GABRG2, GABRG1, GABRP, GABRQ) (indirect effect)
- PCDH19 group --- GABRR2 group
- DSG1 --- ERBIN
- ERBIN -| SHOC2
- SHOC2 -> RRAS2 group
- DSG3 --- PKP1
- PKP1 -| the complex of YWHAQ group (YWHAQ, YWHAZ, YWHAB, YWHAE, YWHAG, YWHAH, 108544549 [YWHAB_Q_Z]) + YAP1/WWTR1/108525471 [YAP1]
- PKP2 -> YAP1/WWTR1/108525471 [YAP1] (indirect effect)
- PCDH15 --- 108516852 [CDH23]
- 108516852 [CDH23] --- USH1C/USH1G
- USH1C/USH1G --- MYO1A group (MYO1A, MYO1C, MYO1B, MYO1G, MYO1H, MYO1F, MYO1D, MYO1E, MYO7A)
- 108516852 [CDH23] --- PCDH15
- PCDH15 --- the complex of LHFPL3 group (LHFPL3, LHFPL6, LHFPL5, LHFPL4, LHFPL1, LHFPL2) + TMIE + TMC5 group (TMC5, TMC2, TMC7, TMC8, TMC6, TMC3) + CIB2
- WNT16 group -> the complex of LRP6/LRP5 + FZD9 group
- the complex of LRP6/LRP5 + FZD9 group -> CTNNB1 (indirect effect)
- CTNNB1 -> the complex of LEF1 group + EP300/CREBBP
- the complex of DSG4 group (DSG4, DSG1, DSG2, DSG3) + DSC1/DSC2/DSC3 --- the complex of PKP3/PKP1/PKP2 + DSP + JUP
- the complex of DSG4 group + DSC1/DSC2/DSC3 -> GJA1/108517114 [GJA1]; SCN3B group (SCN3B, SCN1B, SCN2B, SCN4B, SCN5A) (indirect effect)
- the complex of PKP3/PKP1/PKP2 + DSP + JUP --- KRT39 group (KRT39, KRT16, KRT12, KRT36, KRT35, KRT13, KRT32, KRT40, KRT20, KRT23, KRT31, KRT38, KRT15, KRT19, KRT9, KRT10, KRT28, KRT26, KRT27, KRT24, KRT25, KRT6A, KRT78, KRT79, KRT4, KRT3, KRT76, KRT1, KRT2, KRT5, KRT73, KRT74, KRT75, KRT82, KRT84, KRT7, KRT80, KRT8, DES, VIM, 108525702 [KRT1], 108532547 [KRT1], 108534672 [KRT1], 108534677 [KRT1], 108534685 [KRT1], 108534687 [KRT1], 108534691 [KRT1], 108534732 [KRT1], 108541611 [KRT1], 108514662 [KRT2], 108521540 [KRT2], 108521543 [KRT2], 108521553 [KRT2], 108521559 [KRT2], 108521560 [KRT2], 108521565 [KRT2], 108521566 [KRT2], 108521569 [KRT2], 108521570 [KRT2], 108541604 [KRT2])
- JUP -| CTNNB1
- FAT4 --- AMOTL2/AMOTL1; the complex of MPDZ + PALS1; ATN1/RERE
- CELSR3/CELSR2/CELSR1 --- the complex of CELSR3/CELSR2/CELSR1 + VANGL2/VANGL1
- FAT3/FAT1/FAT2 --- ATN1/RERE; ABI2 group (ABI2, NCKAP1L, NCKAP1, CYFIP2, CYFIP1, BRK1, WASF1); EVL/ENAH/VASP
- VANGL2/VANGL1 -> PRICKLE1 group (PRICKLE1, PRICKLE3, PRICKLE2, PRICKLE4)
- WNT5B/WNT5A/WNT11 -> the complex of CELSR3/CELSR2/CELSR1 + FZD9 group
- the complex of CELSR3/CELSR2/CELSR1 + FZD9 group -> the complex of DVL2/DVL3/108522287 [DVL] + ANKRD6
- the complex of DVL2/DVL3/108522287 [DVL] + ANKRD6 -> DAAM1/DAAM2
- the complex of DVL2/DVL3/108522287 [DVL] + ANKRD6 -> RAC1 group (indirect effect)
- DAAM1/DAAM2 -+- RHOA
- RHOA -> MAPK9/MAPK10/MAPK8 (indirect effect)
- RAC1 group -> MAPK9/MAPK10/MAPK8 (indirect effect)

Genes:
- WNT2 (108526536): protein Wnt-2 [K00182]
- WNT2B (108528095): protein Wnt-2b [K00182]
- WNT3 (108529362): proto-oncogene Wnt-3 [K00312]
- WNT3A (108536790): protein Wnt-3a [K00312]
- WNT4 (108538467): LOW QUALITY PROTEIN: protein Wnt-4 [K00408]
- WNT5B (108522823): protein Wnt-5b isoform X1 [K00444]
- WNT5A (108543619): protein Wnt-5a isoform X1 [K00444]
- WNT6 (108518481): protein Wnt-6 [K00445]
- WNT7B (108514489): protein Wnt-7b [K00572]
- WNT7A (108544845): protein Wnt-7a [K00572]
- WNT8A (108527856): protein Wnt-8a isoform X1 [K00714]
- WNT8B (108535264): protein Wnt-8b isoform X1 [K00714]
- WNT9B (108529352): protein Wnt-9b [K01064]
- WNT9A (108536803): protein Wnt-9a [K01064]
- WNT10A (108518480): protein Wnt-10a [K01357]
- WNT10B (108543904): protein Wnt-10b [K01357]
- WNT11 (108527394): protein Wnt-11 isoform X1 [K01384]
- WNT16 (108518499): protein Wnt-16 isoform X1 [K01558]
- APC2 (108530233): LOW QUALITY PROTEIN: adenomatous polyposis coli protein 2 [K02085]
- APC (108540305): LOW QUALITY PROTEIN: adenomatous polyposis coli protein [K02085]
- CTNNB1 (108542618): catenin beta-1 isoform X1 [K02105]
- AXIN1 (108521119): axin-1 isoform X1 [K02157]
- FZD2 (108532224): LOW QUALITY PROTEIN: frizzled-2 [K02235]
- FZD3 (108537384): frizzled-3 isoform X1 [K02329]
- DVL2 (108514297): LOW QUALITY PROTEIN: segment polarity protein dishevelled homolog DVL-2 [K02353]
- 108522287: segment polarity protein dishevelled [K02353]
- DVL3 (108524838): segment polarity protein dishevelled homolog DVL-3 isoform X1 [K02353]
- FZD4 (108514575): frizzled-4 isoform X1 [K02354]
- 108525086: frizzled-8 [K02375]
- FZD5 (108540357): frizzled-5 [K02375]
- FZD6 (108537599): frizzled-6 [K02376]
- 108525869: LOW QUALITY PROTEIN: frizzled-7-like [K02432]
- FZD7 (108537219): frizzled-7 [K02432]
- FZD1 (108544288): frizzled-1 [K02432]
- NFKB1 (108532817): nuclear factor NF-kappa-B p105 subunit isoform X1 [K02580]
- TCF7 (108529562): LOW QUALITY PROTEIN: transcription factor 7 [K02620]
- HRAS (108543525): GTPase HRas isoform X1 [K02833]
- FZD9 (108518894): frizzled-9 [K02842]
- FZD10 (108526709): frizzled-10 [K02842]
- LRP6 (108523789): low-density lipoprotein receptor-related protein 6 isoform X1 [K03068]
- LRP5 (108538510): LOW QUALITY PROTEIN: low-density lipoprotein receptor-related protein 5 [K03068]
- GSK3B (108541757): glycogen synthase kinase-3 beta isoform X1 [K03083; EC 2.7.11.26]
- WNT1 (108543922): proto-oncogene Wnt-1 [K03209]
- EGFR (108522039): epidermal growth factor receptor isoform X1 [K04361; EC 2.7.10.1]
- FGFR1 (108512401): fibroblast growth factor receptor 1 isoform X1 [K04362; EC 2.7.10.1]
- PDGFRA (108533750): platelet-derived growth factor receptor alpha isoform X1 [K04363; EC 2.7.10.1]
- RAF1 (108517986): RAF proto-oncogene serine/threonine-protein kinase isoform X1 [K04366; EC 2.7.11.1]
- MAP2K1 (108514672): dual specificity mitogen-activated protein kinase kinase 1 [K04368; EC 2.7.12.2]
- MAP2K2 (108512087): dual specificity mitogen-activated protein kinase kinase 2 [K04369; EC 2.7.12.2]
- MAPK3 (108523695): mitogen-activated protein kinase 3 isoform X1 [K04371; EC 2.7.11.24]
- MAPK1 (108536070): mitogen-activated protein kinase 1 [K04371; EC 2.7.11.24]
- AXIN2 (108517751): axin-2 isoform X1 [K04385]
- 108515883: ras-related C3 botulinum toxin substrate 1-like isoform X1 [K04392]
- RAC1 (108523982): ras-related C3 botulinum toxin substrate 1 [K04392]
- CDC42 (108538451): cell division control protein 42 homolog isoform X1 [K04393]
- STK3 (108542507): serine\/threonine-protein kinase 3 [K04412]
- TAOK1 (108517269): serine\/threonine-protein kinase TAO1 [K04429; EC 2.7.11.1]
- TAOK2 (108530925): serine\/threonine-protein kinase TAO2 isoform X1 [K04429; EC 2.7.11.1]
- TAOK3 (108539284): serine\/threonine-protein kinase TAO3 [K04429; EC 2.7.11.1]
- MAP2K3 (108521513): dual specificity mitogen-activated protein kinase kinase 3 isoform X1 [K04432; EC 2.7.12.2]
- MAPK9 (108517508): mitogen-activated protein kinase 9 isoform X1 [K04440; EC 2.7.11.24]
- MAPK10 (108521141): mitogen-activated protein kinase 10 isoform X1 [K04440; EC 2.7.11.24]
- MAPK8 (108537794): mitogen-activated protein kinase 8 [K04440; EC 2.7.11.24]
- MAPK14 (108528326): mitogen-activated protein kinase 14 isoform X1 [K04441; EC 2.7.11.24]
- MAPK13 (108528327): mitogen-activated protein kinase 13 [K04441; EC 2.7.11.24]
- MAPK12 (108539403): mitogen-activated protein kinase 12 isoform X1 [K04441; EC 2.7.11.24]
- MAPK11 (108539422): mitogen-activated protein kinase 11 [K04441; EC 2.7.11.24]
- CHUK (108535077): inhibitor of nuclear factor kappa-B kinase subunit alpha isoform X1 [K04467; EC 2.7.11.10]
- TCF7L1 (108542809): transcription factor 7-like 1 [K04490]
- TCF7L2 (108542456): transcription factor 7-like 2 isoform X1 [K04491]
- LEF1 (108515891): lymphoid enhancer-binding factor 1 isoform X1 [K04492]
- EP300 (108528445): LOW QUALITY PROTEIN: histone acetyltransferase p300 [K04498; EC 2.3.1.48]
- CREBBP (108538320): LOW QUALITY PROTEIN: CREB-binding protein [K04498; EC 2.3.1.48]
- PSEN1 (108536192): presenilin-1 [K04505; EC 3.4.23.-]
- VANGL2 (108524047): vang-like protein 2 [K04510]
- VANGL1 (108528127): vang-like protein 1 [K04510]
- PRICKLE1 (108517398): prickle-like protein 1 isoform X1 [K04511]
- PRICKLE3 (108521368): LOW QUALITY PROTEIN: prickle-like protein 3 [K04511]
- PRICKLE2 (108531528): prickle-like protein 2 isoform X1 [K04511]
- PRICKLE4 (108533505): prickle-like protein 4 isoform X1 [K04511]
- DAAM1 (108524792): LOW QUALITY PROTEIN: disheveled-associated activator of morphogenesis 1 [K04512]
- DAAM2 (108528366): LOW QUALITY PROTEIN: disheveled-associated activator of morphogenesis 2 [K04512]
- RHOA (108526989): transforming protein RhoA [K04513]
- ROCK1 (108530562): LOW QUALITY PROTEIN: rho-associated protein kinase 1 [K04514; EC 2.7.11.39]
- PSEN2 (108535935): presenilin-2 isoform X1 [K04522; EC 3.4.23.-]
- CELSR1 (108514486): cadherin EGF LAG seven-pass G-type receptor 1 [K04600]
- CELSR2 (108519626): cadherin EGF LAG seven-pass G-type receptor 2 [K04601]
- CELSR3 (108526934): LOW QUALITY PROTEIN: cadherin EGF LAG seven-pass G-type receptor 3 [K04602]
- NFKBIA (108519636): NF-kappa-B inhibitor alpha [K04734]
- RELA (108543519): transcription factor p65 [K04735]
- SCN5A (108513787): sodium channel protein type 5 subunit alpha isoform X1 [K04838]
- SCN1B (108512596): sodium channel subunit beta-1 isoform X1 [K04845]
- SCN2B (108536478): sodium channel subunit beta-2 [K04846]
- SCN3B (108531983): sodium channel subunit beta-3 [K04847]
- SCN4B (108536413): sodium channel subunit beta-4 isoform X1 [K04848]
- ERBB2 (108527784): receptor tyrosine-protein kinase erbB-2 isoform X1 [K05083; EC 2.7.10.1]
- IGF1R (108538668): insulin-like growth factor 1 receptor isoform X1 [K05087; EC 2.7.10.1]
- PDGFRB (108532047): LOW QUALITY PROTEIN: platelet-derived growth factor receptor beta [K05089; EC 2.7.10.1]
- FLT4 (108514173): vascular endothelial growth factor receptor 3 isoform X1 [K05097; EC 2.7.10.1]
- KDR (108531591): vascular endothelial growth factor receptor 2 [K05098; EC 2.7.10.1]
- MET (108528695): LOW QUALITY PROTEIN: hepatocyte growth factor receptor [K05099; EC 2.7.10.1]
- RYK (108529879): LOW QUALITY PROTEIN: tyrosine-protein kinase RYK [K05128; EC 2.7.10.1]
- GABRA3 (108522109): gamma-aminobutyric acid receptor subunit alpha-3 [K05175]
- GABRA4 (108530028): gamma-aminobutyric acid receptor subunit alpha-4 isoform X1 [K05175]
- GABRA5 (108535974): gamma-aminobutyric acid receptor subunit alpha-5 [K05175]
- GABRA1 (108540049): gamma-aminobutyric acid receptor subunit alpha-1 [K05175]
- GABRA6 (108540050): gamma-aminobutyric acid receptor subunit alpha-6 [K05175]
- GABRA2 (108540612): gamma-aminobutyric acid receptor subunit alpha-2 [K05175]
- GABRB1 (108530027): gamma-aminobutyric acid receptor subunit beta-1 isoform X1 [K05181]
- GABRB3 (108535964): gamma-aminobutyric acid receptor subunit beta-3 isoform X1 [K05181]
- GABRB2 (108540051): gamma-aminobutyric acid receptor subunit beta-2 isoform X1 [K05181]
- GABRD (108536032): gamma-aminobutyric acid receptor subunit delta isoform X1 [K05184]
- GABRE (108514033): gamma-aminobutyric acid receptor subunit epsilon isoform X1 [K05185]
- GABRG3 (108535966): gamma-aminobutyric acid receptor subunit gamma-3 [K05186]
- GABRG2 (108540048): gamma-aminobutyric acid receptor subunit gamma-2 isoform X1 [K05186]
- GABRG1 (108540611): gamma-aminobutyric acid receptor subunit gamma-1 [K05186]
- GABRP (108513593): gamma-aminobutyric acid receptor subunit pi [K05189]
- GABRR2 (108532629): gamma-aminobutyric acid receptor subunit rho-2 [K05190]
- GABRR1 (108532633): gamma-aminobutyric acid receptor subunit rho-1 isoform X1 [K05190]
- GABRR3 (108540758): gamma-aminobutyric acid receptor subunit rho-3 [K05190]
- GABRQ (108524489): gamma-aminobutyric acid receptor subunit theta [K05192]
- ATN1 (108542022): atrophin-1 (dentatorubral-pallidoluysian atrophy protein) [K05626]
- RERE (108517936): arginine-glutamic acid dipeptide repeats protein isoform X1 [K05628]
- CDH1 (108514542): LOW QUALITY PROTEIN: cadherin-1 [K05689]
- CTNND1 (108514849): catenin delta-1 isoform X1 [K05690]
- CTNNA3 (108532449): catenin alpha-3 [K05691]
- CTNNA2 (108539664): catenin alpha-2 isoform X1 [K05691]
- CTNNA1 (108541687): catenin alpha-1 isoform X1 [K05691]
- ACTG1 (108534125): actin, cytoplasmic 2 [K05692]
- 108538232: LOW QUALITY PROTEIN: actin-like [K05692]
- ACTB (108538237): actin, cytoplasmic 1 [K05692]
- ACTN1 (108533731): alpha-actinin-1 isoform X1 [K05699]
- ACTN4 (108539029): alpha-actinin-4 isoform X1 [K05699]
- VCL (108516871): LOW QUALITY PROTEIN: vinculin [K05700]
- TJP1 (108526799): LOW QUALITY PROTEIN: tight junction protein ZO-1 [K05701]
- AFDN (108544169): afadin isoform X1 [K05702]
- PTK2 (108544148): focal adhesion kinase 1 [K05725; EC 2.7.10.2]
- VAV2 (108513251): LOW QUALITY PROTEIN: guanine nucleotide exchange factor VAV2 [K05730]
- 108522647: guanine nucleotide exchange factor VAV [K05730]
- VAV1 (108534558): proto-oncogene vav isoform X1 [K05730]
- ARHGAP35 (108531061): glucocorticoid receptor DNA-binding factor 1 [K05732]
- ENAH (108538743): protein enabled homolog isoform X1 [K05746]
- CYFIP2 (108516776): cytoplasmic FMR1-interacting protein 2 isoform X1 [K05749]
- CYFIP1 (108520530): cytoplasmic FMR1-interacting protein 1 isoform X1 [K05749]
- NCKAP1L (108514609): nck-associated protein 1-like [K05750]
- NCKAP1 (108526642): nck-associated protein 1 [K05750]
- ABI2 (108537210): LOW QUALITY PROTEIN: abl interactor 2 [K05751]
- BRK1 (108512297): protein BRICK1 [K05752]
- WASF1 (108540547): wiskott-Aldrich syndrome protein family member 1 isoform X1 [K05753]
- ARPC5 (108512721): actin-related protein 2/3 complex subunit 5 [K05754]
- ARPC5L (108531367): actin-related protein 2/3 complex subunit 5-like protein [K05754]
- ARPC4 (108534812): actin-related protein 2/3 complex subunit 4 [K05755]
- 108530360: actin related protein 2/3 complex, subunit 3 [K05756]
- ARPC3 (108544682): actin-related protein 2/3 complex subunit 3 [K05756]
- ARPC1B (108523680): actin related protein 2/3 complex, subunit 1A/1B [K05757]
- ARPC2 (108541844): actin-related protein 2/3 complex subunit 2 [K05758]
- PTK2B (108537591): protein-tyrosine kinase 2-beta isoform X1 [K05871; EC 2.7.10.2]
- PALS1 (108533710): LOW QUALITY PROTEIN: MAGUK p55 subfamily member 5 [K06091]
- MPDZ (108526422): multiple PDZ domain protein [K06095]
- AMOTL2 (108523346): angiomotin-like protein 2 isoform X1 [K06104]
- AMOTL1 (108535744): LOW QUALITY PROTEIN: angiomotin-like protein 1 [K06104]
- PSENEN (108512325): gamma-secretase subunit PEN-2 [K06170]
- NCSTN (108524038): nicastrin [K06171]
- APH1B (108527652): gamma-secretase subunit APH-1B [K06172]
- APH1A (108533274): gamma-secretase subunit APH-1A [K06172]
- PPP1CC (108512265): serine/threonine-protein phosphatase PP1-gamma catalytic subunit isoform X1 [K06269; EC 3.1.3.16]
- PPP1CA (108518604): serine/threonine-protein phosphatase PP1-alpha catalytic subunit [K06269; EC 3.1.3.16]
- PPP1CB (108532746): serine/threonine-protein phosphatase PP1-beta catalytic subunit [K06269; EC 3.1.3.16]
- VASP (108531097): LOW QUALITY PROTEIN: vasodilator-stimulated phosphoprotein [K06274]
- CDH5 (108520757): cadherin-5 [K06533]
- YWHAE (108524248): 14-3-3 protein epsilon [K06630]
- MOB1A (108520681): MOB kinase activator 1 [K06685]
- MOB1B (108534039): MOB kinase activator 1 [K06685]
- ADAM10 (108544959): disintegrin and metalloproteinase domain-containing protein 10 [K06704; EC 3.4.24.81]
- CDH2 (108516188): cadherin-2 [K06736]
- CDH3 (108515427): cadherin-3 isoform X1 [K06796]
- 108541616: cadherin-4 [K06797]
- CDH7 (108526357): cadherin 7, type 2 [K06799]
- CDH8 (108520666): cadherin 8, type 2 [K06800]
- CDH10 (108527370): cadherin 10, type 2, T2-cadherin [K06802]
- CDH11 (108540058): cadherin 11, type 2, OB-cadherin [K06803]
- 108534844: cadherin 12, type 2, N-cadherin 2 [K06804]
- CDH18 (108542933): cadherin 18, type 2 [K06805]
- CDH19 (108526333): cadherin 19, type 2 [K06806]
- CDH20 (108526401): cadherin 20, type 2 [K06807]
- CDH13 (108521256): cadherin-13 [K06808]
- CDH15 (108519962): LOW QUALITY PROTEIN: cadherin-15 [K06809]
- CDH16 (108520760): cadherin 16, KSP-cadherin [K06810]
- CDH17 (108512209): cadherin 17, LI cadherin [K06811]
- CDH22 (108533321): cadherin 22 [K06812]
- 108516852: cadherin-23 [K06813]
- IKBKB (108540719): inhibitor of nuclear factor kappa-B kinase subunit beta isoform X1 [K07209; EC 2.7.11.10]
- IKBKG (108518784): NF-kappa-B essential modulator [K07210]
- GJA1 (108513198): LOW QUALITY PROTEIN: gap junction alpha-1 protein [K07372]
- 108517114: gap junction alpha-1 protein [K07372]
- DSG1 (108519200): desmoglein 1 [K07596]
- DSG2 (108519209): desmoglein 2 [K07597]
- DSG3 (108519199): desmoglein 3 [K07598]
- DSG4 (108519202): desmoglein 4 [K07599]
- DSC1 (108519201): desmocollin 1 [K07600]
- DSC2 (108519214): desmocollin-2 isoform X1 [K07601]
- DSC3 (108519215): desmocollin 3 [K07602]
- 108525702: keratin, type I cytoskeletal 18-like [K07604]
- 108532547: keratin, type I cytoskeletal 18-like isoform X1 [K07604]
- KRT39 (108534669): keratin, type I cytoskeletal 39 [K07604]
- KRT16 (108534670): LOW QUALITY PROTEIN: keratin, type I cytoskeletal 16 [K07604]
- KRT12 (108534671): keratin, type I cytoskeletal 12 [K07604]
- 108534672: keratin, type I cytoskeletal 14 [K07604]
- KRT36 (108534673): keratin, type I cuticular Ha6 [K07604]
- KRT35 (108534674): keratin, type I cuticular Ha5 [K07604]
- KRT13 (108534675): keratin, type I cytoskeletal 13 [K07604]
- KRT32 (108534676): keratin, type I cuticular Ha2 [K07604]
- 108534677: keratin, type I cytoskeletal 17 [K07604]
- KRT40 (108534678): keratin, type I cytoskeletal 40 [K07604]
- KRT20 (108534681): keratin, type I cytoskeletal 20 [K07604]
- KRT23 (108534682): keratin, type I cytoskeletal 23 isoform X1 [K07604]
- KRT31 (108534683): LOW QUALITY PROTEIN: keratin, type I cuticular Ha1 [K07604]
- KRT38 (108534684): keratin, type I cuticular Ha8 [K07604]
- 108534685: keratin, type I cuticular Ha3-II [K07604]
- 108534687: keratin, type I cuticular Ha7-like [K07604]
- KRT15 (108534688): keratin, type I cytoskeletal 15 [K07604]
- KRT19 (108534690): LOW QUALITY PROTEIN: keratin, type I cytoskeletal 19 [K07604]
- 108534691: keratin, type I cuticular Ha4 [K07604]
- KRT9 (108534731): LOW QUALITY PROTEIN: keratin, type I cytoskeletal 9 [K07604]
- 108534732: LOW QUALITY PROTEIN: keratin, type I cuticular Ha3-I-like [K07604]
- KRT10 (108534739): LOW QUALITY PROTEIN: keratin, type I cytoskeletal 10 [K07604]
- KRT28 (108534745): LOW QUALITY PROTEIN: keratin, type I cytoskeletal 28 [K07604]
- KRT26 (108534746): keratin, type I cytoskeletal 26 [K07604]
- KRT27 (108534747): keratin, type I cytoskeletal 27 isoform X1 [K07604]
- KRT24 (108534748): LOW QUALITY PROTEIN: keratin, type I cytoskeletal 24 [K07604]
- KRT25 (108534749): keratin, type I cytoskeletal 25 [K07604]
- 108541611: keratin, type I cytoskeletal 18 [K07604]
- 108514662: LOW QUALITY PROTEIN: keratin, type II cytoskeletal 8-like [K07605]
- 108521540: keratin, type II cytoskeletal 2 oral-like [K07605]
- KRT6A (108521541): LOW QUALITY PROTEIN: keratin, type II cytoskeletal 6C [K07605]
- 108521543: LOW QUALITY PROTEIN: keratin, type II cuticular Hb5-like [K07605]
- KRT78 (108521548): keratin, type II cytoskeletal 78 isoform X1 [K07605]
- KRT79 (108521549): keratin, type II cytoskeletal 79 [K07605]
- KRT4 (108521550): keratin, type II cytoskeletal 4 [K07605]
- KRT3 (108521551): keratin, type II cytoskeletal 3 isoform X1 [K07605]
- KRT76 (108521552): keratin, type II cytoskeletal 2 oral [K07605]
- 108521553: keratin, type II cytoskeletal 1b isoform X1 [K07605]
- KRT1 (108521554): keratin, type II cytoskeletal 1 [K07605]
- KRT2 (108521555): keratin, type II cytoskeletal 2 epidermal isoform X1 [K07605]
- KRT5 (108521556): keratin, type II cytoskeletal 5 [K07605]
- KRT73 (108521557): keratin, type II cytoskeletal 73 [K07605]
- KRT74 (108521558): keratin, type II cytoskeletal 74 [K07605]
- 108521559: keratin, type II cytoskeletal 71 [K07605]
- 108521560: keratin, type II cytoskeletal 72 [K07605]
- KRT75 (108521562): keratin, type II cytoskeletal 75 [K07605]
- KRT82 (108521563): keratin, type II cuticular Hb2 [K07605]
- KRT84 (108521564): keratin, type II cuticular Hb4 [K07605]
- 108521565: keratin, type II cuticular Hb5 isoform X1 [K07605]
- 108521566: keratin, type II cuticular Hb1 [K07605]
- KRT7 (108521567): keratin, type II cytoskeletal 7 [K07605]
- 108521569: keratin, type II cuticular Hb3 [K07605]
- 108521570: keratin, type II cuticular Hb1-like [K07605]
- KRT80 (108521571): keratin, type II cytoskeletal 80 isoform X1 [K07605]
- KRT8 (108521605): LOW QUALITY PROTEIN: keratin, type II cytoskeletal 8 [K07605]
- 108541604: keratin, type II cytoskeletal 8 [K07605]
- VIM (108527745): vimentin [K07606]
- DES (108518459): desmin [K07610]
- KRAS (108523748): GTPase KRas isoform X1 [K07827]
- NRAS (108528122): GTPase NRas [K07828]
- RRAS (108535827): ras-related protein R-Ras isoform X1 [K07829]
- RRAS2 (108535524): ras-related protein R-Ras2 isoform X1 [K07830]
- MRAS (108544611): ras-related protein M-Ras isoform X1 [K07831]
- RAC2 (108512764): ras-related C3 botulinum toxin substrate 2 [K07860]
- RAC3 (108534092): ras-related C3 botulinum toxin substrate 3 isoform X1 [K07861]
- LATS2 (108519857): serine\/threonine-protein kinase LATS2 isoform X1 [K08791; EC 2.7.11.1]
- LATS1 (108536668): serine\/threonine-protein kinase LATS1 [K08791; EC 2.7.11.1]
- CSNK1A1L (108516577): casein kinase I [K08957; EC 2.7.11.1]
- 108525319: LOW QUALITY PROTEIN: casein kinase I-like [K08957; EC 2.7.11.1]
- CSNK1A1 (108532056): casein kinase I isoform X1 [K08957; EC 2.7.11.1]
- 108539219: LOW QUALITY PROTEIN: casein kinase I-like [K08957; EC 2.7.11.1]
- TEAD4 (108522598): transcriptional enhancer factor TEF-3 isoform X1 [K09448]
- TEAD3 (108528316): transcriptional enhancer factor TEF-5 isoform X1 [K09448]
- TEAD1 (108535531): transcriptional enhancer factor TEF-1 isoform X1 [K09448]
- TEAD2 (108535775): LOW QUALITY PROTEIN: transcriptional enhancer factor TEF-4 [K09448]
- JUP (108534727): junction plakoglobin [K10056]
- MYO1A (108519715): unconventional myosin-Ia isoform X1 [K10356]
- MYO1C (108524484): unconventional myosin-Ic isoform X1 [K10356]
- MYO1B (108527862): LOW QUALITY PROTEIN: unconventional myosin-Ib [K10356]
- MYO1G (108529376): unconventional myosin-Ig isoform X1 [K10356]
- MYO1H (108534380): unconventional myosin-Ih isoform X1 [K10356]
- MYO1F (108534580): unconventional myosin-If [K10356]
- MYO1D (108541375): unconventional myosin-Id [K10356]
- MYO1E (108544617): LOW QUALITY PROTEIN: unconventional myosin-Ie [K10356]
- MYO7A (108543215): unconventional myosin-VIIa [K10359]
- DSP (108534318): LOW QUALITY PROTEIN: desmoplakin [K10381]
- PKP1 (108545105): plakophilin 1 [K10387]
- PKP2 (108538140): plakophilin 2 [K12642]
- ERBIN (108532832): protein LAP2 isoform X1 [K12796]
- PPP1R1B (108527779): protein phosphatase 1 regulatory subunit 1B [K15494]
- YWHAQ (108516257): 14-3-3 protein theta [K16197]
- YWHAZ (108520193): LOW QUALITY PROTEIN: 14-3-3 protein zeta/delta [K16197]
- YWHAB (108533372): 14-3-3 protein beta/alpha [K16197]
- 108544549: LOW QUALITY PROTEIN: 14-3-3 protein zeta\/delta-like [K16197]
- YWHAG (108518925): 14-3-3 protein gamma [K16198]
- YWHAH (108527600): 14-3-3 protein eta isoform X1 [K16198]
- 108530157: LOW QUALITY PROTEIN: uncharacterized protein LOC108530157 [K16493]
- PCDHA12 (108530167): protocadherin alpha-12 [K16493]
- PCDHAC1 (108530168): protocadherin alpha-C1 [K16493]
- 108530169: LOW QUALITY PROTEIN: protocadherin alpha-6-like [K16493]
- 108530170: protocadherin alpha-5 [K16493]
- 108530171: protocadherin alpha-11 [K16493]
- 108530172: protocadherin alpha-8-like [K16493]
- PCDHA13 (108530174): protocadherin alpha-13 [K16493]
- 108530175: protocadherin alpha-4 [K16493]
- 108530152: LOW QUALITY PROTEIN: protocadherin beta-11-like [K16494]
- 108530159: protocadherin beta-1-like [K16494]
- PCDHB10 (108530178): LOW QUALITY PROTEIN: protocadherin beta-10 [K16494]
- PCDHB14 (108530180): LOW QUALITY PROTEIN: protocadherin beta-14 [K16494]
- PCDHB4 (108530182): protocadherin beta-4 [K16494]
- 108530185: LOW QUALITY PROTEIN: protocadherin beta-12-like [K16494]
- 108530186: protocadherin beta-15 isoform X1 [K16494]
- 108530187: LOW QUALITY PROTEIN: protocadherin beta-18-like [K16494]
- 108530189: protocadherin beta-16 [K16494]
- 108530194: protocadherin gamma-A4 isoform X1 [K16495]
- 108530196: LOW QUALITY PROTEIN: protocadherin gamma-A10-like [K16495]
- PCDH9 (108512782): protocadherin-9 isoform X1 [K16498]
- PCDH1 (108530210): LOW QUALITY PROTEIN: protocadherin-1 [K16498]
- PCDH7 (108532001): protocadherin-7 isoform X1 [K16498]
- 108534644: protocadherin-11 X-linked [K16498]
- PCDH20 (108542943): protocadherin-20 [K16498]
- 108513366: protocadherin 12/17/18, delta 2 [K16499]
- PCDH19 (108516607): protocadherin 12/17/18, delta 2 [K16499, K28837]
- 108517791: protocadherin 12/17/18, delta 2 [K16499]
- PCDH12 (108530213): protocadherin 12/17/18, delta 2 [K16499]
- PCDH17 (108531818): protocadherin 12/17/18, delta 2 [K16499]
- PCDH18 (108536943): protocadherin 12/17/18, delta 2 [K16499]
- PCDH15 (108521910): protocadherin-15 [K16500]
- FAT3 (108515048): protocadherin Fat 3 [K16506]
- FAT1 (108522427): LOW QUALITY PROTEIN: protocadherin Fat 1 [K16506]
- FAT2 (108532024): protocadherin Fat 1/3 [K16506]
- FAT4 (108539274): protocadherin Fat 4 [K16669]
- WTIP (108512587): Wilms tumor protein 1-interacting protein isoform X1 [K16682]
- 108517619: LIM domain-containing protein 1-like [K16682]
- AJUBA (108523584): LIM domain-containing protein ajuba [K16682]
- LIMD1 (108540668): LIM domain-containing protein 1 isoform X1 [K16682]
- NF2 (108517542): LOW QUALITY PROTEIN: merlin [K16684]
- WWC1 (108513618): protein KIBRA [K16685]
- SAV1 (108513649): scaffold protein salvador [K16686]
- YAP1 (108514081): transcriptional coactivator YAP1 [K16687]
- 108525471: transcriptional coactivator YAP1 [K16687]
- WWTR1 (108518297): WW domain-containing transcription regulator protein 1 [K16820]
- ACTR2 (108540803): actin-related protein 2 isoform X1 [K17260]
- ROCK2 (108516461): rho-associated protein kinase 2 isoform X1 [K17388; EC 2.7.11.39]
- 108516960: actin-related protein 3-like [K18584]
- ACTR3B (108520763): actin-related protein 3B [K18584]
- SHOC2 (108538835): leucine-rich repeat protein SHOC2 [K19613]
- ANKRD6 (108532623): ankyrin repeat domain-containing protein 6 isoform X1 [K21435]
- USH1C (108528268): harmonin isoform X1 [K21877]
- USH1G (108537450): Usher syndrome type-1G protein isoform X1 [K21878]
- TMC5 (108513738): transmembrane channel-like protein 5 [K21988]
- TMC2 (108529967): LOW QUALITY PROTEIN: transmembrane channel-like protein 2 [K21988]
- TMC7 (108531124): transmembrane channel-like protein 7 isoform X1 [K21988]
- TMC8 (108534191): transmembrane channel-like protein 8 isoform X1 [K21988]
- TMC6 (108534193): transmembrane channel-like protein 6 isoform X1 [K21988]
- TMC3 (108538633): transmembrane channel-like protein 3 [K21988]
- CDH26 (108541642): cadherin 26 [K22658]
- LIMA1 (108537000): LIM domain and actin-binding protein 1 [K23026]
- EVL (108542288): LOW QUALITY PROTEIN: ena/VASP-like protein [K23487]
- CTNND2 (108539685): catenin delta-2 isoform X1 [K23491]
- CIB2 (108524296): calcium and integrin-binding family member 2 isoform X1 [K23837]
- LHFPL3 (108515099): lipoma HMGIC fusion partner-like 3 protein [K23893]
- LHFPL6 (108516596): lipoma HMGIC fusion partner [K23893]
- LHFPL5 (108528305): tetraspan membrane protein of hair cell stereocilia [K23893]
- LHFPL4 (108530940): lipoma HMGIC fusion partner-like 4 protein [K23893]
- LHFPL1 (108540598): lipoma HMGIC fusion partner-like 1 protein [K23893]
- LHFPL2 (108541028): lipoma HMGIC fusion partner-like 2 protein isoform X1 [K23893]
- TMIE (108517661): transmembrane inner ear expressed protein [K23907]
- PKP3 (108543513): plakophilin 3 [K28841]

This pathway is Cadherin signaling - Rhinopithecus bieti (black snub-nosed monkey).
KEGG pathway rbb04519
